# Cell cycle organisation > mitosis and meiosis > chromosome segregation > centromere assembly and maintenance > histone H3 variant (CENH3)

Organism: Glycine max
Source: MapMan bin assignment (PLAZA 5.0)

Genes assigned to this bin (1):
- LOC100811872 (histone H3-like centromeric protein HTR12)

Identifier: 13.3.2.2.3
Parent bin: Cell cycle organisation > mitosis and meiosis > chromosome segregation > centromere assembly and maintenance
